L-leucine degradation in Chaetorhynchus papuensis

Class: Amino-acid degradation. Proteins placed by automatic annotation (unreviewed entries).

Sub-pathway: (S)-3-hydroxy-3-methylglutaryl-CoA from 3-isovaleryl-CoA
Step 1 of 3: isovaleryl-CoA dehydrogenase (EC 1.3.8.4); short-chain acyl-CoA dehydrogenase (EC 1.3.8.1). Genes: Ivd (CHAPAP_R06637, A0A7K8JA61)
  3-methylbutanoyl-CoA + oxidized [electron-transfer flavoprotein] + H(+) = 3-methylbut-2-enoyl-CoA + reduced [electron-transfer flavoprotein] [RHEA:12276]
  pentanoyl-CoA + oxidized [electron-transfer flavoprotein] + H(+) = (2E)-pentenoyl-CoA + reduced [electron-transfer flavoprotein] [RHEA:43456]
  hexanoyl-CoA + oxidized [electron-transfer flavoprotein] + H(+) = (2E)-hexenoyl-CoA + reduced [electron-transfer flavoprotein] [RHEA:43464]
  butanoyl-CoA + oxidized [electron-transfer flavoprotein] + H(+) = (2E)-butenoyl-CoA + reduced [electron-transfer flavoprotein] [RHEA:24004]
Step 2 of 3: methylcrotonoyl-CoA carboxylase (EC 6.4.1.4). Genes: Mccc2 (CHAPAP_R00860, A0A7K8ISD9), CHAPAP_R05927 (A0A7K8JDA4)
  3-methylbut-2-enoyl-CoA + hydrogencarbonate + ATP = 3-methyl-(2E)-glutaconyl-CoA + ADP + phosphate + H(+) [RHEA:13589]
